Fatty acid beta-oxidation in Rhodococcus maanshanensis

Class: Lipid metabolism. Proteins placed by automatic annotation (unreviewed entries).

Member: enoyl-CoA hydratase (EC 4.2.1.17). Genes: SAMN05444583_10289 (A0A1H7HDJ0)
  a (3S)-3-hydroxyacyl-CoA = a (2E)-enoyl-CoA + H2O [RHEA:16105]
  a 4-saturated-(3S)-3-hydroxyacyl-CoA = a (3E)-enoyl-CoA + H2O [RHEA:20724]
Member: 3-hydroxyacyl-CoA dehydrogenase (EC 1.1.1.35). Genes: SAMN05444583_102336 (A0A1H7I848), SAMN05444583_104179 (A0A1H7KVZ9), SAMN05444583_109201 (A0A1H7QLG4)
  a (3S)-3-hydroxyacyl-CoA + NAD(+) = a 3-oxoacyl-CoA + NADH + H(+) [RHEA:22432]
